Mok
Organism: Mus musculus (translated from human by orthology)
Evidence: text mining, prediction, high-throughput screens or automatic expansion of pathway diagrams; not curated as such by hand
Identifier: Q9WVS4
Protein name: MAPK/MAK/MRK overlapping kinase

Text-mined or predicted regulation:
Transcription factors without a cited paper, each regulates transcription of Mok: Cebpa, Egr1, Ets1, Foxa1, Hnf4a, Mitf, Tfap2c [PAZAR, DoRothEA confidence D]; Ctcf [ENCODE-distal, PAZAR, DoRothEA confidence D]; Ep300, Usf1 [ENCODE-distal]; Foxj2, Klf6, Prdm1 [ReMap, DoRothEA confidence D]; Nrf1 [ENCODE-proximal]